Organism: Ogataea parapolymorpha DL-1. Proteins placed by automatic annotation (unreviewed entries).

Member: succinate-semialdehyde dehydrogenase (NAD(+)) (EC 1.2.1.24); succinate-semialdehyde dehydrogenase [NAD(P)(+)] (EC 1.2.1.16); succinate-semialdehyde dehydrogenase (NADP(+)) (EC 1.2.1.79). Genes: HPODL_03278 (W1QD39)
  succinate semialdehyde + NAD(+) + H2O = succinate + NADH + 2 H(+) [RHEA:13217]
  succinate semialdehyde + NADP(+) + H2O = succinate + NADPH + 2 H(+) [RHEA:13213]

Pathway: 4-aminobutanoate degradation (amino-acid degradation) in Ogataea parapolymorpha DL-1.
